Ligases: forming carbon-sulfur bonds (EC 6.2) in the metabolic network seed_Opt171101_1 of Streptococcus pneumoniae (strain ATCC BAA-255 / R6)

- FACOAL140(ISO) (rxn05247): CoA + ATP + fa1 => diphosphate + AMP + fa1coa [cytoplasm]. Genes: peg.966. EC 6.2.1.3
- FACOAL150(anteiso) (rxn05248): CoA + ATP + fa4 => diphosphate + AMP + fa4coa [cytoplasm]. Genes: peg.966. EC 6.2.1.3
- FACOAL150(ISO) (rxn05249): CoA + ATP + fa3 => diphosphate + AMP + fa3coa [cytoplasm]. Genes: peg.966. EC 6.2.1.3
- FACOAL160(ISO) (rxn05250): CoA + ATP + fa6 => diphosphate + AMP + fa6coa [cytoplasm]. Genes: peg.966. EC 6.2.1.3
- FACOAL170(anteiso) (rxn05251): CoA + ATP + fa12 => diphosphate + AMP + fa12coa [cytoplasm]. Genes: peg.966. EC 6.2.1.3
- FACOAL170(ISO) (rxn05252): CoA + ATP + fa11 => diphosphate + AMP + fa11coa [cytoplasm]. Genes: peg.966. EC 6.2.1.3
- acyl-coenzyme A ligase (rxn09449): CoA + ATP + octadecanoate => octadecanoyl-CoA + diphosphate + AMP [cytoplasm]. Genes: peg.966. EC 6.2.1.3
- acyl-coenzyme A ligase (rxn05736): CoA + ATP + tetradecanoate => tetradecanoyl-CoA + diphosphate + AMP [cytoplasm]. Genes: peg.966. EC 6.2.1.3
- Palmitate:CoA ligase (AMP-forming) (rxn00947): hexadecanoate + CoA + ATP => hexadecanoyl-CoA + diphosphate + AMP [cytoplasm]. Genes: peg.966. EC 6.2.1.3
